Organism: Arabidopsis thaliana
Source: MapMan bin assignment (MapMan store resource 532)

Genes assigned to this bin (2):
- AT1G13190 (RNA-binding (RRM/RBD/RNP motifs) family protein)
- AT5G55670 (RNA-binding (RRM/RBD/RNP motifs) family protein)

MapMan bin: RNA processing > RNA modification > mRNA polyadenylation > Cleavage Factor I (CF-Im) complex > component CPFS6/CFIm68
Identifier: 16.2.2.4.2
Parent bin: RNA processing > RNA modification > mRNA polyadenylation > Cleavage Factor I (CF-Im) complex
